RNA processing > organelle machinery > RNA modification > C-to-U RNA editing > PPR-type RNA editing factor activities > RNA editing factor (SLO4)
Carica papaya, MapMan bin assignment (PLAZA 5.0)

Identifier: 16.11.3.3.4.38
Parent bin: RNA processing > organelle machinery > RNA modification > C-to-U RNA editing > PPR-type RNA editing factor activities

Genes assigned to this bin (1):
- Cpa.g.sc4.211
